Pathway: Sulfur relay system - Thermanaerosceptrum fracticalcis
KEGG pathway tfr04122
Organism: Thermanaerosceptrum fracticalcis (Prokaryotes > Bacteria > Clostridia > Thermanaerosceptrum)
The steps and any description are KEGG's general ones. This genome's genes are matched to them by orthology.
Class: Genetic Information Processing > Folding, sorting and degradation

[Interactions and regulation (reference wiring, genes placed by orthology)]
* nifS activates BR63_15180 [tusA].
* nifS activates moeB.
* thiS/BR63_01950 [thiS] activates thiF.

[Genes]
* mnmA (BR63_02675): tRNA 2-thiouridine(34) synthase MnmA [K00566; EC 2.8.1.13]
* thiF (BR63_18830): sulfur carrier protein ThiS adenylyltransferase ThiF [K03148; EC 2.7.7.73]
* thiS (BR63_01140): sulfur carrier protein [K03154]
* BR63_01950: sulfur carrier protein [K03154]
* thiS (BR63_18815): sulfur carrier protein [K03154]
* moaC (BR63_07760): cyclic pyranopterin monophosphate synthase MoaC [K03637; EC 4.6.1.17]
* moaA (BR63_07765): GTP 3',8-cyclase MoaA [K03639; EC 4.1.99.22]
* BR63_07755: molybdenum cofactor biosynthesis protein [K03831; EC 2.7.7.75]
* BR63_15180: SirA family protein [K04085; EC 2.8.1.-]
* nifS (BR63_02665): cysteine desulfurase NifS [K04487; EC 2.8.1.7]
* moeB (BR63_07790): molybdopterin-synthase adenylyltransferase MoeB [K21147; EC 2.7.7.80, 2.7.7.-, 2.8.1.11, 2.8.1.-]
